Regulon: augustus_masked-scaffold17423-abinit-gene-0.1 targets (part 6 of 7)
Species: Castanea mollissima
Database: PlantRegMap

Genes with the motif in their promoter, continued:
g15772, g26893, maker-scaffold07957-augustus-gene-0.12, maker-scaffold01427-snap-gene-0.30, g55895, maker-scaffold23469-snap-gene-0.5, g6400, maker-scaffold06138-augustus-gene-0.12, g77808, g78733, g11318, augustus_masked-scaffold09766-abinit-gene-0.1, g8387, g47560, maker-scaffold08687-augustus-gene-0.3, g20330, maker-scaffold02162-snap-gene-0.26, augustus_masked-scaffold01390-abinit-gene-0.12, g67374, augustus_masked-scaffold00162-abinit-gene-0.4, g66460, maker-scaffold03465-snap-gene-0.20, maker-scaffold14985-snap-gene-0.4, augustus_masked-scaffold12998-abinit-gene-0.3, maker-scaffold00418-snap-gene-0.53,
g15518, g66304, g37479, g6646, augustus_masked-scaffold03015-abinit-gene-0.6, g25425, g18783, augustus_masked-scaffold13758-abinit-gene-0.0, augustus_masked-scaffold18224-abinit-gene-0.1, g79305, g43723, snap_masked-scaffold14395-abinit-gene-0.3, augustus_masked-scaffold17828-abinit-gene-0.2, g27619, g61797, augustus_masked-scaffold06462-abinit-gene-0.0, g53389, maker-scaffold00828-snap-gene-0.36, maker-scaffold07945-snap-gene-0.13, g62282, g73155, g78623, maker-scaffold06172-snap-gene-0.18, g39457, g68527,
g2062, maker-scaffold03228-snap-gene-0.29, g59066, g58825, augustus_masked-scaffold02198-abinit-gene-0.2, augustus_masked-scaffold03500-abinit-gene-0.4, g67615, g75732, g77691, g57992, g6867, g80110, maker-scaffold21975-augustus-gene-0.1, g22194, g59481, augustus_masked-scaffold07875-abinit-gene-0.1, augustus_masked-scaffold05002-abinit-gene-0.2, g69770, maker-scaffold15695-snap-gene-0.7, g79939, g53269, snap_masked-scaffold16067-abinit-gene-0.9, g77727, g27256, g17335,
maker-scaffold00657-snap-gene-0.38, g23173, g30542, g67652, augustus_masked-scaffold00095-abinit-gene-1.7, maker-scaffold05271-snap-gene-0.17, snap_masked-scaffold01200-abinit-gene-0.19, g42053, maker-scaffold08547-augustus-gene-0.10, augustus_masked-scaffold05898-abinit-gene-0.6, g5575, augustus_masked-scaffold09788-abinit-gene-0.3, augustus_masked-scaffold16667-abinit-gene-0.0, g39277, g27475, maker-scaffold09406-snap-gene-0.10, g45148, g35127, augustus_masked-scaffold03618-abinit-gene-0.5, maker-scaffold01255-augustus-gene-0.26, g42559, g34785, g69918, augustus_masked-scaffold02715-abinit-gene-0.3, augustus_masked-scaffold11862-abinit-gene-0.1,
g4390, maker-scaffold03504-snap-gene-0.30, maker-scaffold04778-augustus-gene-0.6, g13283, maker-scaffold05144-augustus-gene-0.10, maker-scaffold03260-augustus-gene-0.21, snap_masked-scaffold06697-abinit-gene-0.8, maker-scaffold20165-snap-gene-0.4, augustus_masked-scaffold00816-abinit-gene-0.9, g44904, g68616, maker-scaffold03801-snap-gene-0.26, augustus_masked-scaffold04242-abinit-gene-0.0, maker-scaffold05767-snap-gene-0.23, augustus_masked-scaffold16775-abinit-gene-0.0, g78217, g3172, g70712, maker-scaffold00135-augustus-gene-1.31, maker-scaffold02503-snap-gene-0.14, augustus_masked-scaffold01293-abinit-gene-0.2, maker-scaffold33764-augustus-gene-0.5, g54072, g75811, g60184,
maker-scaffold00003-augustus-gene-3.12, g74979, g75509, augustus_masked-scaffold03554-abinit-gene-0.8, maker-scaffold01684-snap-gene-0.34, g52145, g9516, g2914, g6252, augustus_masked-scaffold07702-abinit-gene-0.4, g79029, g72109, g71703, g75092, maker-scaffold02332-snap-gene-0.37, snap_masked-scaffold00274-abinit-gene-0.37, g17252, g36296, g64702, g20475, augustus_masked-scaffold02111-abinit-gene-0.8, g11282, augustus_masked-scaffold04346-abinit-gene-0.9, g72443, maker-scaffold00414-snap-gene-1.17,
g18359, g5372, maker-scaffold21322-augustus-gene-0.3, maker-scaffold06037-augustus-gene-0.13, g48948, snap_masked-scaffold15802-abinit-gene-0.2, g9233, augustus_masked-scaffold03983-abinit-gene-0.6, g9637, maker-scaffold01514-augustus-gene-0.23, g71021, augustus_masked-scaffold02840-abinit-gene-0.0, g78896, g74738, g34399, g37160, g48600, g33090, g35427, g77140, augustus_masked-scaffold09784-abinit-gene-0.0, maker-scaffold11347-augustus-gene-0.10, g27311, g78144, g42926,
augustus_masked-scaffold00551-abinit-gene-0.3, maker-scaffold07465-augustus-gene-0.13, maker-scaffold01341-augustus-gene-0.42, g52983, g49729, g75733, g39981, augustus_masked-scaffold07334-abinit-gene-0.0, g77262, maker-scaffold12536-snap-gene-0.14, g38094, maker-scaffold17662-augustus-gene-0.3, g18912, augustus_masked-scaffold09819-abinit-gene-0.4, g41981, augustus_masked-scaffold40360-abinit-gene-0.1, g76846, g78774, g34923, augustus_masked-scaffold01034-abinit-gene-0.1, g72394, g73872, g76677, g51266, g32268,
g23550, g74604, g55837, g23696, g79779, g76190, g21070, g33559, augustus_masked-scaffold00817-abinit-gene-0.17, g3406, augustus_masked-scaffold13573-abinit-gene-0.0, g39021, g58725, g56286, g48018, maker-scaffold02679-augustus-gene-0.25, augustus_masked-scaffold17484-abinit-gene-0.0, snap_masked-scaffold15827-abinit-gene-0.2, g76393, g50861, g5928, maker-scaffold06928-augustus-gene-0.20, g24787, augustus_masked-scaffold16329-abinit-gene-0.0, augustus_masked-scaffold03750-abinit-gene-0.6,
g28260, maker-scaffold11102-augustus-gene-0.7, maker-scaffold01695-augustus-gene-0.23, snap_masked-scaffold00558-abinit-gene-0.16, g54513, augustus_masked-scaffold00018-abinit-gene-1.16, g38703, g13670, g69207, maker-scaffold03046-snap-gene-0.16, g1075, maker-scaffold03404-snap-gene-0.31, maker-scaffold04599-augustus-gene-0.12, maker-scaffold02334-snap-gene-0.22, snap_masked-scaffold29654-abinit-gene-0.4, g79805, g75738, g12269, g74847, g28272, g24541, maker-scaffold00361-snap-gene-0.22, g79506, g11077, g63849,
g78526, g78093, snap_masked-scaffold36789-abinit-gene-0.1, g72958, maker-scaffold00325-snap-gene-0.42, augustus_masked-scaffold00434-abinit-gene-1.1, maker-scaffold09394-augustus-gene-0.14, g10644, g76511, maker-scaffold02697-snap-gene-0.22, g65131, augustus_masked-scaffold31283-abinit-gene-0.0, snap_masked-scaffold07038-abinit-gene-0.14, maker-scaffold06515-snap-gene-0.17, g72224, g72038, g58485, augustus_masked-scaffold01060-abinit-gene-0.1, g59501, g37087, snap_masked-scaffold18730-abinit-gene-0.1, augustus_masked-scaffold01009-abinit-gene-0.18, g61823, g49143, g80204,
g43884, g78971, g16506, g13255, augustus_masked-scaffold05080-abinit-gene-0.0, g38336, snap_masked-scaffold10669-abinit-gene-0.5, g43038, snap_masked-scaffold02380-abinit-gene-0.20, maker-scaffold04558-augustus-gene-0.8, augustus_masked-scaffold01355-abinit-gene-0.8, g31769, maker-scaffold03644-augustus-gene-0.21, g80305, augustus_masked-scaffold02485-abinit-gene-0.7, maker-scaffold01418-snap-gene-0.34, maker-scaffold18217-augustus-gene-0.4, maker-scaffold04480-snap-gene-0.14, augustus_masked-scaffold09184-abinit-gene-0.1, augustus_masked-scaffold00971-abinit-gene-0.7, g33129, g80275, maker-scaffold02529-snap-gene-0.28, maker-scaffold16485-augustus-gene-0.6, g36642,
g48381, g56381, g3726, augustus_masked-scaffold05211-abinit-gene-0.5, maker-scaffold15825-augustus-gene-0.6, augustus_masked-scaffold06194-abinit-gene-0.3, maker-scaffold06444-augustus-gene-0.12, maker-scaffold01089-snap-gene-0.46, g53606, maker-scaffold07377-snap-gene-0.16, g2227, g33465, g7662, snap_masked-scaffold38216-abinit-gene-0.2, maker-scaffold01144-snap-gene-0.37, g23565, g37428, g8275, maker-scaffold11700-augustus-gene-0.4, g33888, maker-scaffold04102-augustus-gene-0.30, maker-scaffold03733-augustus-gene-0.19, maker-scaffold28713-snap-gene-0.2, g63127, maker-scaffold00222-snap-gene-0.57,
maker-scaffold02254-snap-gene-0.22, g50794, g79247, g78753, g76225, maker-scaffold03805-augustus-gene-0.19, g21939, g16307, g76333, snap_masked-scaffold18672-abinit-gene-0.2, maker-scaffold06380-snap-gene-0.9, g67521, g67706, maker-scaffold02162-snap-gene-0.25, maker-scaffold00181-augustus-gene-0.32, maker-scaffold00087-snap-gene-0.45, g73607, g52992, g69404, augustus_masked-scaffold05385-abinit-gene-0.4, maker-scaffold01432-augustus-gene-0.40, g748, g10916, augustus_masked-scaffold09240-abinit-gene-0.5, g13268,
maker-scaffold16154-snap-gene-0.5, g36412, maker-scaffold02558-snap-gene-0.26, g10113, augustus_masked-scaffold16702-abinit-gene-0.1, g74524, maker-scaffold27916-snap-gene-0.6, g3287, maker-scaffold03223-snap-gene-0.19, augustus_masked-scaffold02798-abinit-gene-0.3, g17831, g7423, maker-scaffold07062-snap-gene-0.18, maker-scaffold02101-snap-gene-0.30, maker-scaffold02260-augustus-gene-0.22, g67295, maker-scaffold03167-snap-gene-0.20, g60868, maker-scaffold05593-augustus-gene-0.17, g35079, g52956, g74916, augustus_masked-scaffold21587-abinit-gene-0.0, g77025, g27860,
g26852, maker-scaffold14132-snap-gene-0.7, g47059, g45919, g27960, g1510, g40762, maker-scaffold06816-augustus-gene-0.7, g72387, g25874, maker-scaffold00002-augustus-gene-3.25, g71819, g48771, g32603, maker-scaffold00045-snap-gene-1.67, g8479, maker-scaffold00794-snap-gene-0.41, maker-scaffold00937-snap-gene-0.36, maker-scaffold00032-augustus-gene-0.16, g57808, augustus_masked-scaffold02911-abinit-gene-0.0, augustus_masked-scaffold00714-abinit-gene-0.0, maker-scaffold01954-augustus-gene-0.26, maker-scaffold00392-snap-gene-1.26, g77520,
g36239, g75870, g60211, maker-scaffold02478-augustus-gene-0.27, maker-scaffold04551-augustus-gene-0.14, g18934, maker-scaffold04752-snap-gene-0.15, g40396, augustus_masked-scaffold16086-abinit-gene-0.0, g64552, augustus_masked-scaffold02463-abinit-gene-0.3, g53633, augustus_masked-scaffold03644-abinit-gene-0.3, g49069, maker-scaffold02529-snap-gene-0.26, g6964, g38877, maker-scaffold08960-augustus-gene-0.6, g32601, g58906, augustus_masked-scaffold14017-abinit-gene-0.3, g73394, maker-scaffold33433-augustus-gene-0.6, maker-scaffold01547-snap-gene-0.32, g67781,
augustus_masked-scaffold09775-abinit-gene-0.2, g77164, g59344, g21780, snap_masked-scaffold01854-abinit-gene-0.24, g78111, g65282, g68735, maker-scaffold01005-augustus-gene-0.38, g27675, g5632, maker-scaffold06544-augustus-gene-0.15, snap_masked-scaffold16044-abinit-gene-0.3, g26702, augustus_masked-scaffold11802-abinit-gene-0.1, g72439, maker-scaffold00199-augustus-gene-1.19, g35912, g11512, g14557, g31719, g10129, g1320, augustus_masked-scaffold20702-abinit-gene-0.0, snap_masked-scaffold06753-abinit-gene-0.14,
g9573, g35922, g62088, g11614, g41705, maker-scaffold08241-augustus-gene-0.6, maker-scaffold03667-snap-gene-0.16, augustus_masked-scaffold17963-abinit-gene-0.0, g69909, maker-scaffold08424-augustus-gene-0.12, g40578, augustus_masked-scaffold09285-abinit-gene-0.2, g20646, g80247, g2031, augustus_masked-scaffold00696-abinit-gene-0.1, maker-scaffold04388-snap-gene-0.19, augustus_masked-scaffold06427-abinit-gene-0.5, g21695, g73974, g72547, maker-scaffold00345-augustus-gene-0.35, g61318, g49489, snap_masked-scaffold06587-abinit-gene-0.7,
g56918, g52841, g63597, g51573, g22840, g533, augustus_masked-scaffold05569-abinit-gene-0.0, augustus_masked-scaffold12193-abinit-gene-0.1, g64405, g45452, g11191, g55785, g18992, g14071, augustus_masked-scaffold00930-abinit-gene-0.12, g5112, maker-scaffold00361-augustus-gene-0.20, augustus_masked-scaffold00749-abinit-gene-0.7, augustus_masked-scaffold00530-abinit-gene-0.1, g61886, g33131, g79940, g26097, g30279, g14398,
g30372, g11195, maker-scaffold07006-snap-gene-0.14, maker-scaffold11689-augustus-gene-0.7, g75656, g79028, maker-scaffold01486-snap-gene-0.27, g66669, maker-scaffold27364-augustus-gene-0.3, augustus_masked-scaffold01972-abinit-gene-0.10, snap_masked-scaffold21379-abinit-gene-0.5, g24494, maker-scaffold19178-snap-gene-0.7, augustus_masked-scaffold00717-abinit-gene-0.11, g73800, g77388, g48250, augustus_masked-scaffold19241-abinit-gene-0.0, g80282, g74635, g50702, g53909, maker-scaffold00862-augustus-gene-0.47, g78873, maker-scaffold00222-snap-gene-0.58,
augustus_masked-scaffold03362-abinit-gene-0.2, augustus_masked-scaffold00443-abinit-gene-0.5, g75575, g35441, g43742, g33223, maker-scaffold21850-snap-gene-0.8, maker-scaffold27485-augustus-gene-0.4, augustus_masked-scaffold11743-abinit-gene-0.1, snap_masked-scaffold20888-abinit-gene-0.3, g74341, g78844, g61383, g2367, g8342, maker-scaffold01847-augustus-gene-0.20, augustus_masked-scaffold04477-abinit-gene-0.4, g59160, g79036, maker-scaffold13322-augustus-gene-0.2, g21707, augustus_masked-scaffold02792-abinit-gene-0.6, g18233, augustus_masked-scaffold03478-abinit-gene-0.0, maker-scaffold01455-snap-gene-0.45,
maker-scaffold04276-snap-gene-0.24, augustus_masked-scaffold14017-abinit-gene-0.1, g57878, maker-scaffold16359-augustus-gene-0.7, g8815, maker-scaffold02014-augustus-gene-0.29, g80005, g37652, augustus_masked-scaffold08120-abinit-gene-0.2, g7033, g35960, g78641, g7333, g71870, g62284, g4994, maker-scaffold03097-snap-gene-0.33, g68541, g18107, g72546, g2895, maker-scaffold03466-snap-gene-0.16, g5761, g53243, g20920,
g9433, g58756, augustus_masked-scaffold03834-abinit-gene-0.0, g55087, g47800, g45543, maker-scaffold11477-snap-gene-0.9, maker-scaffold00522-snap-gene-0.41, g12110, augustus_masked-scaffold18345-abinit-gene-0.0, g72514, g19973, g44074, g6427, g78927, g2964, g11933, g42876, snap_masked-scaffold37645-abinit-gene-0.4, g74128, maker-scaffold00522-snap-gene-1.14, g44752, g23585, g41950, snap_masked-scaffold21824-abinit-gene-0.3,
g52985, g15525, g30630, g74572, g49964, maker-scaffold00069-snap-gene-0.38, g25585, g25083, augustus_masked-scaffold16553-abinit-gene-0.2, g64320, augustus_masked-scaffold05058-abinit-gene-0.7, g13254, g8544, g34879, augustus_masked-scaffold05722-abinit-gene-0.0, augustus_masked-scaffold14703-abinit-gene-0.2, g14967, maker-scaffold00183-snap-gene-1.24, g27748, g29832, g66363, g32229, maker-scaffold03602-snap-gene-0.18, g53065, maker-scaffold09097-augustus-gene-0.11,
g58426, g40804, snap_masked-scaffold01780-abinit-gene-0.13, g55243, augustus_masked-scaffold04406-abinit-gene-0.1, g29083, g33790, g61576, g77073, g6613, snap_masked-scaffold02486-abinit-gene-0.18, g15356, maker-scaffold15315-snap-gene-0.7, g66539, maker-scaffold15687-snap-gene-0.7, g80144, g21345, g17872, maker-scaffold16537-augustus-gene-0.8, g32827, maker-scaffold05119-augustus-gene-0.15, g37397, maker-scaffold09633-augustus-gene-0.11, g54011, g75596,
augustus_masked-scaffold00215-abinit-gene-1.6, maker-scaffold10062-snap-gene-0.11, g49937, maker-scaffold00479-augustus-gene-0.28, maker-scaffold01633-augustus-gene-0.20, g39271, maker-scaffold06017-snap-gene-0.19, maker-scaffold16957-augustus-gene-0.4, g1644, g2491, g5449, g5419, maker-scaffold00009-snap-gene-0.38, g42458, maker-scaffold01293-augustus-gene-0.31, g79633, augustus_masked-scaffold03219-abinit-gene-0.0, maker-scaffold06455-snap-gene-0.18, g13253, augustus_masked-scaffold03149-abinit-gene-0.0, augustus_masked-scaffold01462-abinit-gene-0.6, maker-scaffold00359-snap-gene-1.13, maker-scaffold00586-snap-gene-0.48, augustus_masked-scaffold06745-abinit-gene-0.3, g43712,
g273, g15715, augustus_masked-scaffold01349-abinit-gene-0.6, g23460, g30387, g68870, maker-scaffold21284-snap-gene-0.3, g51768, augustus_masked-scaffold22025-abinit-gene-0.0, augustus_masked-scaffold34747-abinit-gene-0.1, g76208, g44987, g75680, augustus_masked-scaffold00871-abinit-gene-0.11, g58665, maker-scaffold23405-snap-gene-0.6, maker-scaffold00990-augustus-gene-0.21, g48130, g75398, g71428, g9136, g70224, g9664, augustus_masked-scaffold00723-abinit-gene-0.6, augustus_masked-scaffold00245-abinit-gene-0.0,
g5631, g79664, maker-scaffold01047-augustus-gene-0.41, g71139, augustus_masked-scaffold25744-abinit-gene-0.0, g76076, g70258, g61159, g64713, maker-scaffold01814-snap-gene-0.34, g44939, g48761, augustus_masked-scaffold00147-abinit-gene-1.5, g32287, g71809, g40484, g77436, augustus_masked-scaffold10809-abinit-gene-0.1, g57558, augustus_masked-scaffold00893-abinit-gene-0.0, g4340, g54324, maker-scaffold01681-augustus-gene-0.18, augustus_masked-scaffold00629-abinit-gene-0.26, g32953,
g25170, g79877, maker-scaffold02289-augustus-gene-0.26, g74885, g22046, augustus_masked-scaffold04799-abinit-gene-0.1, g17954, maker-scaffold07626-snap-gene-0.7, g77983, g50163, g12910, maker-scaffold00724-snap-gene-0.48, g15739, maker-scaffold22356-snap-gene-0.6, g12090, g79169, g1311, g45331, g31672, g70720, maker-scaffold19998-augustus-gene-0.3, maker-scaffold01157-augustus-gene-0.39, g63218, maker-scaffold16129-augustus-gene-0.4, g39262,
g20620, g19983, maker-scaffold33296-augustus-gene-0.4, g29414, g41503, g45651, maker-scaffold02890-augustus-gene-0.17, maker-scaffold00213-snap-gene-0.44, g47133, g21279, g24023, snap_masked-scaffold17836-abinit-gene-0.5, maker-scaffold03986-snap-gene-0.12, maker-scaffold11720-augustus-gene-0.4, g69551, maker-scaffold04070-snap-gene-0.14, g64352, maker-scaffold01572-augustus-gene-0.32, snap_masked-scaffold18865-abinit-gene-0.1, maker-scaffold00590-snap-gene-0.40, g76982, augustus_masked-scaffold00614-abinit-gene-0.0, g19741, g79294, g28241,
maker-scaffold03475-snap-gene-0.21, maker-scaffold12065-snap-gene-0.6, maker-scaffold01979-snap-gene-0.17, maker-scaffold02015-snap-gene-0.30, g47496, augustus_masked-scaffold02246-abinit-gene-0.8, snap_masked-scaffold06356-abinit-gene-0.9, g68753, g25099, augustus_masked-scaffold02734-abinit-gene-0.0, g73973, g70988, g23432, g565, g55383, maker-scaffold05691-snap-gene-0.16, g56730, augustus_masked-scaffold22073-abinit-gene-0.1, g71766, maker-scaffold00664-augustus-gene-0.32, maker-scaffold15976-augustus-gene-0.4, g12393, augustus_masked-scaffold02692-abinit-gene-0.7, g68297, maker-scaffold03433-augustus-gene-0.19,
maker-scaffold16157-snap-gene-0.4, maker-scaffold00143-augustus-gene-0.29, maker-scaffold02941-snap-gene-0.19, maker-scaffold03298-snap-gene-0.22, g74071, maker-scaffold12382-augustus-gene-0.4, g2986, g54876, maker-scaffold10911-augustus-gene-0.10, g79782, g32519, g51789, g2287, g31816, g7615, g61906, g274, g24257, g75219, g64386, maker-scaffold04624-snap-gene-0.22, maker-scaffold04631-augustus-gene-0.18, snap_masked-scaffold08856-abinit-gene-0.3, g50053, maker-scaffold08701-snap-gene-0.7,
maker-scaffold01234-snap-gene-0.37, maker-scaffold00890-augustus-gene-0.33, g63534, g80225, g32411, g63572, maker-scaffold28501-augustus-gene-0.2, g10777, maker-scaffold00249-augustus-gene-0.31, g49833, g29725, maker-scaffold00433-augustus-gene-0.37, g77131, g24145, g68890, g2051, maker-scaffold00166-snap-gene-1.46, g47596, snap_masked-scaffold00305-abinit-gene-1.12, augustus_masked-scaffold02694-abinit-gene-0.6, g46110, maker-scaffold04231-augustus-gene-0.27, g52336, g47532, augustus_masked-scaffold07318-abinit-gene-0.1,
maker-scaffold00114-snap-gene-1.22, g74099, g17867, g51251, g19644, g20603, g34932, g45343, maker-scaffold03059-augustus-gene-0.22, maker-scaffold27155-snap-gene-0.3, maker-scaffold02934-augustus-gene-0.36, augustus_masked-scaffold01065-abinit-gene-0.12, g8962, g54817, snap_masked-scaffold02594-abinit-gene-0.13, g3476, maker-scaffold21347-snap-gene-0.4, g27840, g68693, g2038, maker-scaffold02599-snap-gene-0.29, g48117, g46202, g18945, g48849,
maker-scaffold13542-augustus-gene-0.4, g37610, maker-scaffold09862-snap-gene-0.8, g56593, g73233, augustus_masked-scaffold41151-abinit-gene-0.0, maker-scaffold02340-snap-gene-0.37, g75414, augustus_masked-scaffold05393-abinit-gene-0.0, g40929, g47557, maker-scaffold00765-snap-gene-0.26, g71977, augustus_masked-scaffold00840-abinit-gene-0.6, g26361, maker-scaffold00057-augustus-gene-1.53, augustus_masked-scaffold01501-abinit-gene-0.5, maker-scaffold18347-snap-gene-0.3, g79678, g62283, g59142, augustus_masked-scaffold02300-abinit-gene-0.7, maker-scaffold11497-augustus-gene-0.7, g7731, g7837,
maker-scaffold02167-snap-gene-0.21, maker-scaffold02940-augustus-gene-0.17, g365, g75574, g12579, g20219, g35175, g24647, augustus_masked-scaffold00092-abinit-gene-1.15, maker-scaffold03491-augustus-gene-0.26, maker-scaffold01190-snap-gene-0.33, g23893, g2268, maker-scaffold00207-snap-gene-0.26, g54688, g45945, maker-scaffold17517-augustus-gene-0.4, maker-scaffold01929-augustus-gene-0.27, g63852, augustus_masked-scaffold07137-abinit-gene-0.0, augustus_masked-scaffold19964-abinit-gene-0.0, g31564, g74340, augustus_masked-scaffold08494-abinit-gene-0.1, snap_masked-scaffold14441-abinit-gene-0.2,
maker-scaffold00410-snap-gene-0.59, maker-scaffold02034-snap-gene-0.21, g31636, g21206, g79309, augustus_masked-scaffold34783-abinit-gene-0.0, augustus_masked-scaffold01143-abinit-gene-0.3, maker-scaffold01877-snap-gene-0.19, g5283, g63848, augustus_masked-scaffold09184-abinit-gene-0.3, g74797, g58220, augustus_masked-scaffold00638-abinit-gene-0.11, snap_masked-scaffold03044-abinit-gene-0.10, augustus_masked-scaffold20711-abinit-gene-0.1, g2601, g20746, g15673, g70545, g65271, g67024, maker-scaffold02528-snap-gene-0.33, augustus_masked-scaffold01970-abinit-gene-0.14, snap_masked-scaffold08000-abinit-gene-0.8,
g77860, g80264, g51746, g77966, augustus_masked-scaffold03095-abinit-gene-0.1, g78851, maker-scaffold09226-snap-gene-0.16, maker-scaffold12425-snap-gene-0.11, g48174, snap_masked-scaffold01562-abinit-gene-0.25, maker-scaffold04286-augustus-gene-0.19, g78839, g6156, maker-scaffold04252-augustus-gene-0.10, g68889, g1378, g21396, g56640, g900, maker-scaffold02767-augustus-gene-0.24, g7767, augustus_masked-scaffold04895-abinit-gene-0.1, g9149, maker-scaffold07040-augustus-gene-0.11, g42365,
maker-scaffold02013-snap-gene-0.18, g78484, g37793, augustus_masked-scaffold07954-abinit-gene-0.4, g33836, snap_masked-scaffold02358-abinit-gene-0.11, g3675, maker-scaffold08413-augustus-gene-0.8, maker-scaffold02749-snap-gene-0.19, augustus_masked-scaffold18438-abinit-gene-0.2, augustus_masked-scaffold02225-abinit-gene-0.6, g80260, maker-scaffold01600-augustus-gene-0.27, augustus_masked-scaffold04735-abinit-gene-0.4, g79625, g4855, g43614, maker-scaffold02991-snap-gene-0.30, g59318, g18291, g30283, maker-scaffold01107-snap-gene-0.36, g2570, maker-scaffold00640-augustus-gene-0.46, augustus_masked-scaffold01594-abinit-gene-0.2,
g55907, g68705, g50168, g34305, maker-scaffold04851-augustus-gene-0.19, maker-scaffold15076-augustus-gene-0.6, g62414, g72056, g37320, augustus_masked-scaffold36728-abinit-gene-0.0, augustus_masked-scaffold04317-abinit-gene-0.1, g4588, g41265, maker-scaffold05458-augustus-gene-0.14, g21549, g37519, maker-scaffold05282-snap-gene-0.24, g42017, g69530, g73625, g42822, augustus_masked-scaffold01600-abinit-gene-0.4, augustus_masked-scaffold04320-abinit-gene-0.7, maker-scaffold00005-snap-gene-2.51, g24654,
augustus_masked-scaffold00094-abinit-gene-1.3, augustus_masked-scaffold07309-abinit-gene-0.0, g67264, augustus_masked-scaffold05381-abinit-gene-0.0, maker-scaffold01259-augustus-gene-0.35, g23490, augustus_masked-scaffold06711-abinit-gene-0.0, maker-scaffold03012-snap-gene-0.26, maker-scaffold01663-augustus-gene-0.28, maker-scaffold00304-snap-gene-1.19, g13562, g55931, g52832, augustus_masked-scaffold04289-abinit-gene-0.5, g77905, g64604, g16912, g73062, snap_masked-scaffold01030-abinit-gene-0.30, g71276, maker-scaffold00894-augustus-gene-0.35, augustus_masked-scaffold00674-abinit-gene-0.3, g46231, g64976, snap_masked-scaffold00222-abinit-gene-1.19,
augustus_masked-scaffold00179-abinit-gene-0.2, maker-scaffold12330-augustus-gene-0.9, maker-scaffold10230-augustus-gene-0.7, augustus_masked-scaffold08327-abinit-gene-0.2, g25076, augustus_masked-scaffold39270-abinit-gene-0.1, g24989, g77543, g78601, maker-scaffold01862-snap-gene-0.37, g42276, g37908, maker-scaffold06934-snap-gene-0.12, maker-scaffold07442-augustus-gene-0.15, g54662, g7507, g48387, g74325, g52660, g43270, maker-scaffold05168-augustus-gene-0.16, augustus_masked-scaffold04617-abinit-gene-0.1, g80272, augustus_masked-scaffold11765-abinit-gene-0.1, g53505,
maker-scaffold01929-augustus-gene-0.26, augustus_masked-scaffold10282-abinit-gene-0.0, g70815, augustus_masked-scaffold05343-abinit-gene-0.5, g13781, g30465, g4044, maker-scaffold01840-snap-gene-0.32, g61683, g139, augustus_masked-scaffold02650-abinit-gene-0.6, g44289, g22013, maker-scaffold16879-snap-gene-0.4, g39174, g72921, snap_masked-scaffold00059-abinit-gene-1.27, augustus_masked-scaffold07042-abinit-gene-0.1, maker-scaffold01766-augustus-gene-0.13, g40401, g74625, maker-scaffold08561-snap-gene-0.13, g75390, g60237, snap_masked-scaffold03390-abinit-gene-0.20,
g19926, augustus_masked-scaffold04779-abinit-gene-0.2, g70198, maker-scaffold04668-snap-gene-0.22, snap_masked-scaffold03271-abinit-gene-0.12, g30708, maker-scaffold23222-snap-gene-0.4, snap_masked-scaffold02185-abinit-gene-0.14, g15239, maker-scaffold14251-snap-gene-0.2, augustus_masked-scaffold27047-abinit-gene-0.1, snap_masked-scaffold18818-abinit-gene-0.3, g41657, g29700, g58827, maker-scaffold05001-augustus-gene-0.10, g38343, g75289, snap_masked-scaffold04027-abinit-gene-0.7, maker-scaffold02406-snap-gene-0.26, g34016, g48092, g19871, maker-scaffold04818-snap-gene-0.14, g18031,
g78638, augustus_masked-scaffold08685-abinit-gene-0.2, g72717, g51338, maker-scaffold02682-augustus-gene-0.24, augustus_masked-scaffold02891-abinit-gene-0.0, g50605, maker-scaffold00265-snap-gene-0.31, maker-scaffold30238-snap-gene-0.3, maker-scaffold15474-augustus-gene-0.10, g13569, g13133, g26686, maker-scaffold20283-augustus-gene-0.2, g67081, augustus_masked-scaffold10057-abinit-gene-0.3, g1329, g22805, g78514, g18131, g21966, maker-scaffold14811-augustus-gene-0.4, g40845, g22720, snap_masked-scaffold25243-abinit-gene-0.2,
g60162, g16128, augustus_masked-scaffold00494-abinit-gene-0.12, g28695, maker-scaffold31614-snap-gene-0.5, snap_masked-scaffold01179-abinit-gene-0.22, g71005, maker-scaffold10639-snap-gene-0.12, g48405, snap_masked-scaffold09803-abinit-gene-0.10, maker-scaffold14518-augustus-gene-0.4, g77034, g36096, g297, augustus_masked-scaffold26996-abinit-gene-0.0, g78350, augustus_masked-scaffold02300-abinit-gene-0.1, g34663, augustus_masked-scaffold11995-abinit-gene-0.0, maker-scaffold04924-augustus-gene-0.13, maker-scaffold36070-augustus-gene-0.6, g30776, g19948, g39606, g71450
